IMP biosynthesis via salvage pathway in Photobacterium swingsii

Class: Purine metabolism. Proteins placed by automatic annotation (unreviewed entries).

Sub-pathway: IMP from hypoxanthine
Step 1 of 1: hypoxanthine phosphoribosyltransferase (EC 2.4.2.8). Genes: hpt (C9I94_19225, A0A0J8VCE3)
  GMP + diphosphate = guanine + 5-phospho-alpha-D-ribose 1-diphosphate [RHEA:25424]
  IMP + diphosphate = hypoxanthine + 5-phospho-alpha-D-ribose 1-diphosphate [RHEA:17973]

Sub-pathway: IMP from inosine
Step 1 of 1: inosine kinase (EC 2.7.1.73). Genes: gsk (C9I94_01390, A0A0J8VB73), gsk (C9I94_03975, A0A2T3PD52)
  inosine + ATP = IMP + ADP + H(+) [RHEA:21140]
  guanosine + ATP = GMP + ADP + H(+) [RHEA:27710]
